# RNA processing > organelle machinery > RNA modification > C-to-U RNA editing > PPR-type RNA editing factor activities > RNA editing factor (CRR2)

Organism: Citrus clementina
Source: MapMan bin assignment (PLAZA 5.0)

Genes assigned to this bin (1):
- LOC18036662 (pentatricopeptide repeat-containing protein At3g46790, chloroplastic)

Identifier: 16.11.3.3.4.62
Parent bin: RNA processing > organelle machinery > RNA modification > C-to-U RNA editing > PPR-type RNA editing factor activities
